Organism: Nitratiruptor tergarcus DSM 16512. Proteins placed by automatic annotation (unreviewed entries).

Sub-pathway: N(2)-acetyl-L-ornithine from L-glutamate
Step 1 of 4: amino-acid N-acetyltransferase (EC 2.3.1.1); glutamate N-acetyltransferase (EC 2.3.1.35). Genes: argJ (SAMN05660197_0135, A0A1W1WQ67)
  L-glutamate + acetyl-CoA = N-acetyl-L-glutamate + CoA + H(+) [RHEA:24292]
  N(2)-acetyl-L-ornithine + L-glutamate = N-acetyl-L-glutamate + L-ornithine [RHEA:15349]
Step 2 of 4: acetylglutamate kinase (EC 2.7.2.8). Genes: argB (SAMN05660197_1643, A0A1W1WU34)
  N-acetyl-L-glutamate + ATP = N-acetyl-L-glutamyl 5-phosphate + ADP [RHEA:14629]
Step 3 of 4: N-acetyl-gamma-glutamyl-phosphate reductase (EC 1.2.1.38). Genes: argC (SAMN05660197_1857, A0A1W1WUV8)
  N-acetyl-L-glutamate 5-semialdehyde + phosphate + NADP(+) = N-acetyl-L-glutamyl 5-phosphate + NADPH + H(+) [RHEA:21588]
Step 4 of 4: acetylornithine transaminase (EC 2.6.1.11). Genes: argD (SAMN05660197_1668, A0A1W1WUC6)
  N(2)-acetyl-L-ornithine + 2-oxoglutarate = N-acetyl-L-glutamate 5-semialdehyde + L-glutamate [RHEA:18049]

Sub-pathway: carbamoyl phosphate from bicarbonate
Step 1 of 1: carbamoyl-phosphate synthase (glutamine-hydrolyzing) (EC 6.3.5.5). Genes: carA (SAMN05660197_0216, A0A1W1WQ74)
  hydrogencarbonate + L-glutamine + 2 ATP + H2O = carbamoyl phosphate + L-glutamate + 2 ADP + phosphate + 2 H(+) [RHEA:18633]
  L-glutamine + H2O = L-glutamate + NH4(+) [RHEA:15889]
Step 1 of 1: carbamoyl-phosphate synthase (glutamine-hydrolyzing) (EC 6.3.5.5); carbamoyl-phosphate synthase (ammonia) (EC 6.3.4.16). Genes: carB (SAMN05660197_1029, A0A1W1WU06)
  hydrogencarbonate + L-glutamine + 2 ATP + H2O = carbamoyl phosphate + L-glutamate + 2 ADP + phosphate + 2 H(+) [RHEA:18633]
  hydrogencarbonate + NH4(+) + 2 ATP = carbamoyl phosphate + 2 ADP + phosphate + 2 H(+) [RHEA:18029]

Sub-pathway: L-arginine from L-ornithine and carbamoyl phosphate
Step 2 of 3: argininosuccinate synthase (EC 6.3.4.5). Genes: argG (SAMN05660197_1461, A0A1W1WUD6)
  L-citrulline + L-aspartate + ATP = 2-(N(omega)-L-arginino)succinate + AMP + diphosphate + H(+) [RHEA:10932]
Step 3 of 3: argininosuccinate lyase (EC 4.3.2.1). Genes: argH (SAMN05660197_1134, A0A1W1WSQ5)
  2-(N(omega)-L-arginino)succinate = fumarate + L-arginine [RHEA:24020]

Pathway: L-arginine biosynthesis (amino-acid biosynthesis) in Nitratiruptor tergarcus DSM 16512.
